5-phospho-alpha-D-ribose 1-diphosphate biosynthesis in Rhodoblastus sphagnicola

Class: Metabolic intermediate biosynthesis. Proteins placed by automatic annotation (unreviewed entries).

Sub-pathway: 5-phospho-alpha-D-ribose 1-diphosphate from D-ribose 5-phosphate (route I)
Step 1 of 1: ribose-phosphate diphosphokinase (EC 2.7.6.1). Genes: prs (CCR94_11430, A0A2S6N7U2)
  D-ribose 5-phosphate + ATP = 5-phospho-alpha-D-ribose 1-diphosphate + AMP + H(+) [RHEA:15609]
